PpGpp biosynthesis in Streptomyces roseirectus

Class: Purine metabolism. Proteins placed by automatic annotation (unreviewed entries).

Sub-pathway: ppGpp from GTP
Step 1 of 2: GTP diphosphokinase (EC 2.7.6.5). Genes: IAG44_33055 (A0A7H0IM00)
  GTP + ATP = guanosine 3'-diphosphate 5'-triphosphate + AMP [RHEA:22088]
